Organism: Fictibacillus enclensis. Proteins placed by automatic annotation (unreviewed entries).

Sub-pathway: AMP from IMP
Step 1 of 2: adenylosuccinate synthase (EC 6.3.4.4). Genes: purA (AS030_15480, A0A0V8J4P8)
  IMP + L-aspartate + GTP = N(6)-(1,2-dicarboxyethyl)-AMP + GDP + phosphate + 2 H(+) [RHEA:15753]
Step 2 of 2: adenylosuccinate lyase (EC 4.3.2.2). Genes: AS030_20035 (A0A0V8J2D7)
  (2S)-2-[5-amino-1-(5-phospho-beta-D-ribosyl)imidazole-4-carboxamido]succinate = 5-amino-1-(5-phospho-beta-D-ribosyl)imidazole-4-carboxamide + fumarate [RHEA:23920]
  N(6)-(1,2-dicarboxyethyl)-AMP = fumarate + AMP [RHEA:16853]

Pathway: AMP biosynthesis via de novo pathway (purine metabolism) in Fictibacillus enclensis.
